Organism: Oryza brachyantha
Source: PlantRegMap
Method: promoter scan with the factor's binding motif, no further support

Genes with the motif in their promoter (1070):
EPlOBRG00000000013, EPlOBRG00000000044, EPlOBRG00000000057, EPlOBRG00000000119, EPlOBRG00000000133, EPlOBRG00000000136, EPlOBRG00000000180, EPlOBRG00000000186, EPlOBRG00000000198, EPlOBRG00000000205, EPlOBRG00000000212, EPlOBRG00000000219, EPlOBRG00000000222, EPlOBRG00000000223, EPlOBRG00000000225, EPlOBRG00000000269, EPlOBRG00000000274, EPlOBRG00000000287, EPlOBRG00000000290, EPlOBRG00000000303, EPlOBRG00000000317, EPlOBRG00000000339, EPlOBRG00000000343, EPlOBRG00000000365, EPlOBRG00000000425,
EPlOBRG00000000442, EPlOBRG00000000444, EPlOBRG00000000471, EPlOBRG00000000477, EPlOBRG00000000490, EPlOBRG00000000512, EPlOBRG00000000520, EPlOBRG00000000522, EPlOBRG00000000539, EPlOBRG00000000549, EPlOBRG00000000552, EPlOBRG00000000609, EPlOBRG00000000611, EPlOBRG00000000663, EPlOBRG00000000677, EPlOBRG00000000697, EPlOBRG00000000698, EPlOBRG00000000723, EPlOBRG00000000763, EPlOBRG00000000798, EPlOBRG00000000804, EPlOBRG00000000828, EPlOBRG00000000873, EPlOBRG00000000882, EPlOBRG00000000920,
EPlOBRG00000000965, EPlOBRG00000000969, EPlOBRG00000000980, EPlOBRG00000000981, EPlOBRG00000000983, EPlOBRG00000000988, EPlOBRG00000001078, EPlOBRG00000001079, EPlOBRG00000001094, EPlOBRG00000001100, EPlOBRG00000001310, EPlOBRG00000001320, EPlOBRG00000001344, EPlOBRG00000001348, EPlOBRG00000001350, EPlOBRG00000001363, EPlOBRG00000001409, EPlOBRG00000001412, EPlOBRG00000001423, EPlOBRG00000001424, EPlOBRG00000001462, EPlOBRG00000001467, EPlOBRG00000001525, EPlOBRG00000001534, EPlOBRG00000001553,
EPlOBRG00000001556, EPlOBRG00000001577, EPlOBRG00000001591, EPlOBRG00000001597, EPlOBRG00000001598, EPlOBRG00000001613, EPlOBRG00000001675, EPlOBRG00000001706, EPlOBRG00000001769, EPlOBRG00000001813, EPlOBRG00000001846, EPlOBRG00000001881, EPlOBRG00000001909, EPlOBRG00000001915, EPlOBRG00000001920, EPlOBRG00000002021, EPlOBRG00000002043, EPlOBRG00000002076, EPlOBRG00000002077, EPlOBRG00000002125, OB0037G10360, OB0039G10080, OB0042G10010, OB0050G10010, OB0055G10020,
OB0071G10070, OB0091G10030, OB0112G10040, OB01G10630, OB01G10680, OB01G11500, OB01G11570, OB01G11790, OB01G12010, OB01G12990, OB01G13270, OB01G13310, OB01G13970, OB01G14370, OB01G14420, OB01G14990, OB01G15710, OB01G16350, OB01G16850, OB01G17090, OB01G17700, OB01G17880, OB01G18100, OB01G18140, OB01G18290,
OB01G18420, OB01G18520, OB01G18610, OB01G18900, OB01G19390, OB01G19450, OB01G19680, OB01G19700, OB01G20770, OB01G20930, OB01G21570, OB01G22280, OB01G22880, OB01G23400, OB01G23710, OB01G24490, OB01G24900, OB01G25190, OB01G25370, OB01G25510, OB01G25570, OB01G25900, OB01G26060, OB01G27300, OB01G27490,
OB01G27650, OB01G28240, OB01G29310, OB01G29380, OB01G29460, OB01G30180, OB01G30200, OB01G31190, OB01G31620, OB01G31650, OB01G32180, OB01G32390, OB01G33360, OB01G33590, OB01G33720, OB01G34050, OB01G34600, OB01G35320, OB01G35430, OB01G35880, OB01G37090, OB01G37240, OB01G38160, OB01G38230, OB01G38370,
OB01G38430, OB01G38670, OB01G38740, OB01G38860, OB01G39840, OB01G40070, OB01G40110, OB01G40890, OB01G41050, OB01G41400, OB01G41730, OB01G42380, OB01G42460, OB01G42730, OB01G43060, OB01G43990, OB01G44490, OB01G44500, OB01G44620, OB01G44910, OB01G45260, OB01G45340, OB01G46140, OB01G47080, OB01G47230,
OB01G48510, OB01G48530, OB01G48770, OB01G48790, OB01G49230, OB01G49240, OB01G49250, OB01G49420, OB01G50410, OB01G50460, OB01G50540, OB01G51050, OB01G51260, OB01G51650, OB01G51840, OB01G52050, OB01G52150, OB01G52500, OB01G52730, OB01G52920, OB01G53070, OB01G53510, OB01G54320, OB01G54330, OB01G54810,
OB01G54990, OB02G10190, OB02G11090, OB02G11850, OB02G12200, OB02G12420, OB02G12560, OB02G12670, OB02G12680, OB02G13120, OB02G14000, OB02G14570, OB02G14620, OB02G15050, OB02G15680, OB02G15990, OB02G16780, OB02G16970, OB02G17510, OB02G17570, OB02G17670, OB02G17880, OB02G18150, OB02G18210, OB02G18980,
OB02G19080, OB02G19390, OB02G19530, OB02G19560, OB02G19580, OB02G19750, OB02G19850, OB02G20190, OB02G20790, OB02G20980, OB02G21030, OB02G21240, OB02G21320, OB02G21670, OB02G21710, OB02G21800, OB02G22290, OB02G22370, OB02G23190, OB02G23580, OB02G23620, OB02G23660, OB02G23970, OB02G24070, OB02G24160,
OB02G24170, OB02G24230, OB02G24310, OB02G24610, OB02G24670, OB02G24800, OB02G24940, OB02G25010, OB02G25160, OB02G25240, OB02G25650, OB02G26080, OB02G26320, OB02G26980, OB02G27080, OB02G27430, OB02G28410, OB02G28950, OB02G29000, OB02G29050, OB02G29230, OB02G29260, OB02G29500, OB02G29600, OB02G30320,
OB02G30530, OB02G30660, OB02G30720, OB02G30820, OB02G33530, OB02G33830, OB02G34370, OB02G34570, OB02G36070, OB02G36110, OB02G36210, OB02G36260, OB02G36520, OB02G36900, OB02G37130, OB02G37280, OB02G37610, OB02G37880, OB02G38190, OB02G38350, OB02G39220, OB02G39310, OB02G39550, OB02G39700, OB02G39990,
OB02G40250, OB02G40590, OB02G41130, OB02G41310, OB02G41500, OB02G42210, OB02G42410, OB02G42820, OB02G43410, OB02G43420, OB02G44030, OB02G44070, OB02G44110, OB02G44120, OB02G44230, OB02G44420, OB02G44570, OB02G44870, OB02G44880, OB02G44890, OB02G45020, OB02G45230, OB02G45440, OB0335G10010, OB03G10090,
OB03G10480, OB03G10590, OB03G10770, OB03G11350, OB03G11490, OB03G12330, OB03G12350, OB03G12440, OB03G12570, OB03G12640, OB03G12930, OB03G13260, OB03G14320, OB03G14940, OB03G14980, OB03G15060, OB03G15120, OB03G16270, OB03G17520, OB03G18830, OB03G18880, OB03G19560, OB03G20410, OB03G20420, OB03G21330,
OB03G22200, OB03G22240, OB03G22250, OB03G22320, OB03G22430, OB03G22690, OB03G23000, OB03G23360, OB03G23440, OB03G24040, OB03G24410, OB03G25240, OB03G25490, OB03G25600, OB03G25800, OB03G26080, OB03G26480, OB03G26570, OB03G27150, OB03G27370, OB03G28760, OB03G29440, OB03G29450, OB03G29520, OB03G29610,
OB03G30360, OB03G30700, OB03G30850, OB03G31520, OB03G31540, OB03G31930, OB03G32850, OB03G32970, OB03G33100, OB03G33560, OB03G33640, OB03G34360, OB03G34450, OB03G34460, OB03G34510, OB03G35010, OB03G35400, OB03G35850, OB03G35890, OB03G36210, OB03G36370, OB03G36490, OB03G36520, OB03G37380, OB03G37500,
OB03G37840, OB03G38000, OB03G38230, OB03G38900, OB03G38910, OB03G38960, OB03G39690, OB03G39950, OB03G40030, OB03G40400, OB03G40630, OB03G41290, OB03G42060, OB03G43030, OB03G43420, OB03G43490, OB03G44050, OB03G44080, OB03G44910, OB03G45200, OB03G45410, OB03G45720, OB03G45910, OB03G45940, OB03G46980,
OB03G47260, OB03G47360, OB03G47890, OB03G47950, OB03G48410, OB03G48850, OB03G48980, OB04G10370, OB04G10420, OB04G10440, OB04G10980, OB04G11070, OB04G11550, OB04G11600, OB04G11650, OB04G11810, OB04G12730, OB04G12740, OB04G12850, OB04G13350, OB04G13380, OB04G13950, OB04G13980, OB04G14820, OB04G14900,
OB04G15300, OB04G15320, OB04G15920, OB04G16270, OB04G16910, OB04G17610, OB04G17700, OB04G17870, OB04G17940, OB04G17990, OB04G18010, OB04G18420, OB04G18440, OB04G18510, OB04G18740, OB04G20780, OB04G21700, OB04G21840, OB04G22630, OB04G22790, OB04G23250, OB04G23800, OB04G24090, OB04G24280, OB04G25850,
OB04G26310, OB04G28110, OB04G28180, OB04G28910, OB04G29310, OB04G29420, OB04G29820, OB04G30020, OB04G30140, OB04G30430, OB04G30890, OB04G31180, OB04G32760, OB04G33010, OB04G33800, OB04G34130, OB04G34390, OB04G34840, OB04G34890, OB04G34980, OB04G35170, OB04G35290, OB04G36030, OB04G36610, OB04G37820,
OB05G10380, OB05G10560, OB05G10620, OB05G11190, OB05G11390, OB05G11480, OB05G11680, OB05G11740, OB05G11820, OB05G11910, OB05G12120, OB05G12190, OB05G12440, OB05G12750, OB05G13210, OB05G13340, OB05G13690, OB05G14190, OB05G14360, OB05G14560, OB05G14680, OB05G14860, OB05G14930, OB05G15340, OB05G15400,
OB05G16180, OB05G17120, OB05G17620, OB05G18110, OB05G18200, OB05G18270, OB05G18820, OB05G18860, OB05G19980, OB05G20470, OB05G20620, OB05G20630, OB05G21370, OB05G21390, OB05G21670, OB05G21890, OB05G22400, OB05G22870, OB05G24350, OB05G24420, OB05G24810, OB05G25080, OB05G25170, OB05G25390, OB05G25640,
OB05G25830, OB05G26120, OB05G26620, OB05G26740, OB05G26750, OB05G28060, OB05G28130, OB05G28240, OB05G28310, OB05G28450, OB05G29680, OB05G30030, OB05G31580, OB05G31620, OB05G32350, OB05G32600, OB05G33060, OB05G33380, OB05G33910, OB05G33970, OB05G34530, OB05G34590, OB05G34630, OB05G35050, OB05G35090,
OB05G35730, OB06G10030, OB06G12040, OB06G12800, OB06G12830, OB06G13000, OB06G13200, OB06G13330, OB06G13660, OB06G13670, OB06G14380, OB06G14840, OB06G14980, OB06G15630, OB06G16030, OB06G16240, OB06G16480, OB06G16530, OB06G16980, OB06G18010, OB06G19530, OB06G19850, OB06G19910, OB06G20530, OB06G20560,
OB06G20570, OB06G20980, OB06G21020, OB06G21520, OB06G21590, OB06G21920, OB06G22180, OB06G22440, OB06G22520, OB06G22580, OB06G22680, OB06G22860, OB06G22890, OB06G23380, OB06G23620, OB06G23750, OB06G23790, OB06G23960, OB06G24440, OB06G24820, OB06G25130, OB06G25140, OB06G25390, OB06G26150, OB06G26540,
OB06G26840, OB06G27880, OB06G28430, OB06G28860, OB06G29100, OB06G29280, OB06G29430, OB06G30940, OB06G31640, OB06G31770, OB06G32640, OB06G32720, OB06G32770, OB06G32900, OB06G33870, OB06G33910, OB06G34230, OB06G34280, OB06G34400, OB06G34800, OB06G34940, OB06G35020, OB06G35270, OB06G35370, OB06G35410,
OB06G35580, OB06G35790, OB07G10080, OB07G10140, OB07G10730, OB07G11150, OB07G11250, OB07G11580, OB07G12030, OB07G12400, OB07G12920, OB07G13280, OB07G13360, OB07G13440, OB07G13510, OB07G13670, OB07G14160, OB07G14820, OB07G15130, OB07G15310, OB07G15470, OB07G15740, OB07G16340, OB07G16350, OB07G16490,
OB07G16620, OB07G16920, OB07G16940, OB07G17370, OB07G17550, OB07G17570, OB07G17830, OB07G18230, OB07G18550, OB07G18640, OB07G19170, OB07G19190, OB07G19480, OB07G20270, OB07G21030, OB07G21070, OB07G21120, OB07G21340, OB07G21400, OB07G22240, OB07G22380, OB07G22770, OB07G23480, OB07G23540, OB07G24640,
OB07G24750, OB07G25090, OB07G25110, OB07G25190, OB07G25780, OB07G26160, OB07G26620, OB07G26860, OB07G27910, OB07G28250, OB07G28410, OB07G28660, OB07G28790, OB07G28930, OB07G28980, OB07G29650, OB07G29750, OB07G29930, OB07G30450, OB07G30530, OB07G30540, OB07G30710, OB07G30730, OB07G30920, OB07G31060,
OB07G31200, OB07G31300, OB07G32790, OB07G32840, OB07G32900, OB07G32930, OB07G33030, OB08G10400, OB08G11640, OB08G11650, OB08G11670, OB08G11900, OB08G11980, OB08G12310, OB08G12610, OB08G12750, OB08G12930, OB08G13040, OB08G13520, OB08G13690, OB08G13780, OB08G14110, OB08G14350, OB08G14810, OB08G14860,
OB08G14970, OB08G15050, OB08G15760, OB08G15960, OB08G16760, OB08G17000, OB08G17790, OB08G17980, OB08G18390, OB08G18500, OB08G18780, OB08G19160, OB08G19400, OB08G19550, OB08G19760, OB08G20210, OB08G20530, OB08G20540, OB08G20850, OB08G21080, OB08G21130, OB08G21320, OB08G21500, OB08G21950, OB08G22030,
OB08G22390, OB08G22870, OB08G23150, OB08G23200, OB08G23280, OB08G23400, OB08G23780, OB08G24030, OB08G24070, OB08G24100, OB08G25540, OB08G26310, OB08G26650, OB08G26900, OB08G27040, OB08G29010, OB08G29200, OB08G29590, OB08G30080, OB08G30130, OB08G30240, OB08G30250, OB08G30400, OB09G10120, OB09G10140,
OB09G10290, OB09G10740, OB09G10810, OB09G10920, OB09G11150, OB09G11350, OB09G11600, OB09G11870, OB09G12030, OB09G12130, OB09G12240, OB09G12260, OB09G12520, OB09G12850, OB09G12880, OB09G13270, OB09G13580, OB09G13870, OB09G14160, OB09G15120, OB09G15140, OB09G15840, OB09G16160, OB09G17020, OB09G17270,
OB09G17330, OB09G18540, OB09G18860, OB09G19870, OB09G20670, OB09G20950, OB09G21860, OB09G22030, OB09G22260, OB09G22350, OB09G22420, OB09G22460, OB09G22480, OB09G22540, OB09G22550, OB09G22880, OB09G23430, OB09G23630, OB09G23680, OB09G24280, OB09G24470, OB09G24890, OB09G25520, OB09G25820, OB09G26360,
OB09G26390, OB09G26620, OB09G26940, OB09G26990, OB09G27200, OB09G27290, OB10G10120, OB10G10140, OB10G10200, OB10G10260, OB10G10410, OB10G10470, OB10G10900, OB10G10920, OB10G11240, OB10G11530, OB10G11550, OB10G11930, OB10G12220, OB10G12280, OB10G12660, OB10G12740, OB10G13550, OB10G13940, OB10G14350,
OB10G14680, OB10G14990, OB10G15400, OB10G16520, OB10G16750, OB10G17460, OB10G17640, OB10G17990, OB10G18440, OB10G18750, OB10G18820, OB10G18830, OB10G19720, OB10G19940, OB10G20290, OB10G20480, OB10G20630, OB10G20700, OB10G21210, OB10G21710, OB10G21920, OB10G22050, OB10G22080, OB10G22160, OB10G22290,
OB10G22330, OB10G22400, OB10G22760, OB10G23150, OB10G23360, OB10G24370, OB10G25130, OB10G25240, OB10G25300, OB10G25950, OB10G26360, OB10G26410, OB10G27010, OB11G10620, OB11G11110, OB11G11630, OB11G12280, OB11G12330, OB11G12660, OB11G13330, OB11G13880, OB11G13890, OB11G14000, OB11G14020, OB11G14130,
OB11G14140, OB11G14580, OB11G14930, OB11G15090, OB11G15600, OB11G16030, OB11G16610, OB11G16810, OB11G17180, OB11G17300, OB11G17350, OB11G17420, OB11G17430, OB11G18370, OB11G18450, OB11G18530, OB11G18540, OB11G18580, OB11G18730, OB11G18740, OB11G18930, OB11G19470, OB11G20280, OB11G20440, OB11G20790,
OB11G20820, OB11G20990, OB11G21050, OB11G21250, OB11G21300, OB11G22340, OB11G23540, OB11G24060, OB11G24180, OB11G24220, OB11G24600, OB11G24730, OB11G24830, OB11G26310, OB11G26320, OB11G26350, OB11G26360, OB11G26590, OB11G26670, OB11G26720, OB11G26930, OB11G27050, OB11G27110, OB11G27180, OB11G27260,
OB11G27330, OB11G27640, OB11G27710, OB11G27900, OB11G27980, OB11G28070, OB11G28170, Ob12g0082E03_8, OB12G10040, OB12G10270, OB12G10350, OB12G10570, OB12G10600, OB12G11260, OB12G11300, OB12G11980, OB12G13220, OB12G13730, OB12G13770, OB12G13780, OB12G14110, OB12G14150, OB12G14850, OB12G15760, OB12G15980,
OB12G16030, OB12G16330, OB12G16530, OB12G17250, OB12G17440, OB12G18340, OB12G18430, OB12G18480, OB12G18540, OB12G19060, OB12G20010, OB12G20220, OB12G20270, OB12G20640, OB12G20720, OB12G21000, OB12G21230, OB12G21870, OB12G22090, OB12G22310, OB12G22590, OB12G22840, OB12G23050, OB12G23060, OB12G23300,
OB12G23320, OB12G23550, OB12G23620, OB12G23710, OB12G24030, OB12G24130, OB12G24350, OB12G24540, OB12G24550, OB12G24700, OB12G25420, OB12G25470, OB12G25570, OB12G25940, OB12G26220, OB12G26260, OB12G26390, OB12G26490, OB12G26800, OB_Ba0011H08.30

Regulon: OB05G26340 targets
